MapMan bin: Cell cycle organisation > mitosis and meiosis > chromosome segregation > kinetochore proteins > NDC80 outer kinetochore complex > component NDC80
Species: Aegilops tauschii
Database: MapMan bin assignment (PLAZA 5.0)
Identifier: 13.3.2.3.2.1
Parent bin: Cell cycle organisation > mitosis and meiosis > chromosome segregation > kinetochore proteins > NDC80 outer kinetochore complex

Genes assigned to this bin (2):
- AET5Gv21114200
- AET5Gv21123700
